One subsystem of EMBL GEMs Mycobacterium brumae, a genome-scale metabolic model of Mycobacterium brumae: 3 reactions and 7 genes.
The model file names no subsystems; reactions are grouped by the subsystem or pathway that their identifiers have in BiGG, VMH, KEGG or MetaCyc, so a group may be only a fragment of its pathway.

- Myo-Inositol + NAD+ => H+ + NADH + 2-Inosose in the cytosol. Inositol 2-dehydrogenase (EC 1.1.1.18), encoded by WP_090591572.1 or WP_090591780.1 or WP_090591792.1.
- Acetoacetate + Succinyl-CoA => Acetoacetyl-CoA + Succinate in the cytosol. 3-oxoacid CoA-transferase (Succinyl-CoA: acetoacetate) (EC 2.8.3.5), encoded by WP_090591959.1.
- Menaquinone 8 [cytosol] + Succinate [cytosol] + 2 H+ [periplasm] => Fumarate [cytosol] + 2 H+ [cytosol] + Menaquinol 8 [cytosol]. Fumarate reductase / succinate dehydrogenase (irreversible) (periplasmic, membrane potential dissipating), encoded by WP_090589687.1 and WP_090589691.1 and WP_090589695.1.

Genes: WP_090589687.1, WP_090589691.1, WP_090589695.1, WP_090591572.1, WP_090591780.1, WP_090591792.1, WP_090591959.1

Subsystem: Central Metabolism